MapMan bin: Coenzyme metabolism > NAD/NADP biosynthesis > NAD synthase
Species: Avicennia marina
Database: MapMan bin assignment (PLAZA 5.0)
Identifier: 7.9.4
Parent bin: Coenzyme metabolism > NAD/NADP biosynthesis

Genes assigned to this bin (1):
- MSTRG.13762
